Gluconeogenesis in Streptomyces cacaoi

Class: Carbohydrate biosynthesis. Proteins placed by automatic annotation (unreviewed entries).

Member: phosphoenolpyruvate carboxykinase (GTP) (EC 4.1.1.32). Genes: pckG (SCA03_65430, A0A4Y3R8M8)
  oxaloacetate + GTP = phosphoenolpyruvate + GDP + CO2 [RHEA:10388]
Member: fructose-bisphosphatase (EC 3.1.3.11). Genes: SCA03_46550 (A0A4Y3R3L7)
  beta-D-fructose 1,6-bisphosphate + H2O = beta-D-fructose 6-phosphate + phosphate [RHEA:11064]
Member: glucose-6-phosphate isomerase (EC 5.3.1.9). Genes: pgi2 (SCA03_43020, A0A4Y3R2D7)
  alpha-D-glucose 6-phosphate = beta-D-fructose 6-phosphate [RHEA:11816]
Member: triose-phosphate isomerase (EC 5.3.1.1). Genes: tpiA (SCA03_42990, A0A4Y3R4S2)
  D-glyceraldehyde 3-phosphate = dihydroxyacetone phosphate [RHEA:18585]
